Phospholipid biosynthesis I

Organism: Ficus carica
Source: Plant Reactome R-FCR-1119402; GO: phospholipid biosynthetic process (GO:0008654)

Inferred computationally, by protein orthology, from the curated rice pathway; names of forms and residue numbers follow that pathway's proteins.

Part of: Fatty acid and lipid metabolism

Steps, following the curated links (steps without a link are placed after those that make their inputs):

1. G3P from DHAP
DHAP + H+ + NAD(P)H => G3P + NAD(P)+
Location: cytosol
Where:
  DHAP = glycerone phosphate(2-)
  G3P = sn-glycerol 3-phosphate(2-)

2. Synthesis of 1-acyl-sn-glycerol-3-phosphate
G3P + acyl-CoA => 1-acyl LPA + CoA-SH
Location: cytosol
Catalyst: FCD_00000039 [endoplasmic reticulum membrane], glycerol-3-phosphate O-acyltransferase activity (EC 2.3.1.15)
Where:
  1-acyl LPA = 1-acyl-sn-glycerol 3-phosphate
  CoA-SH = coenzyme A(4-)

3. Synthesis of phosphatidic acid
1-acyl LPA + acyl-CoA => PA + CoA-SH
Location: cytosol
Catalyst: Homologues of 1-acylglycerol-3-phosphate acyltransferase [endoplasmic reticulum membrane], 1-acylglycerol-3-phosphate O-acyltransferase activity (EC 2.3.1.51)
Where:
  PA = phosphatidate(2-)
  Homologues of 1-acylglycerol-3-phosphate acyltransferase = any of FCD_00025394, FCD_00022811
Next: step 4

4. CDP-DAG synthesis
CTP [cytosol] + PA [cytosol] => CDP-DAG [endoplasmic reticulum membrane] + PPi [cytosol]
Catalyst: Homologues of phosphatidate cytidylyltransferase [endoplasmic reticulum membrane], phosphatidate cytidylyltransferase activity (EC 2.7.7.41)
Where:
  CDP-DAG = CDP-diacylglycerol(2-)
  Homologues of phosphatidate cytidylyltransferase = any of FCD_00026370, FCD_00005996, FCD_00029248
Next: step 5
Leads on, in another pathway, to: CDP-diacylglycerol+glycerol-3-phosphate-->phosphatidylglycerol phosphate+CMP (in Cardiolipin biosynthesis)

5. Synthesis of phosphatidylserine
L-Ser [cytosol] + CDP-DAG [endoplasmic reticulum membrane] => CMP [cytosol] + PS [endoplasmic reticulum membrane]
Catalyst: FCD_00021408 [endoplasmic reticulum membrane], CDP-diacylglycerol-serine O-phosphatidyltransferase activity (EC 2.7.8.8)
Where:
  L-Ser = L-serine zwitterion
  CMP = cytidine 5'-monophosphate(2-)
  PS = 3-sn-phosphatidyl-L-serine

6. Decarboxylation of phosphatidylserine
PS [mitochondrial inner membrane] => PE [mitochondrial inner membrane] + CO2 [mitochondrial matrix]
Catalyst: Phosphatidylserine decarboxylase [mitochondrial inner membrane], phosphatidylserine decarboxylase activity (EC 4.1.1.65)
Where:
  PE = phosphatidylethanolamine zwitterion
  Phosphatidylserine decarboxylase = any of FCD_00010041, FCD_00028608

7. Synthesis of 1-acyl-sn-glycerol-3-phosphate
acyl-CoA [chloroplast stroma] + G3P [chloroplast stroma] => 1-acyl-sn-glycerol-3-phosphate [chloroplast envelope] + CoA-SH [chloroplast stroma]
Catalyst: FCD_00025651 [chloroplast stroma], glycerol-3-phosphate O-acyltransferase activity (EC 2.3.1.15)

8. Synthesis of phosphatidic acid
1-acyl-sn-glycerol-3-phosphate [chloroplast envelope] + acyl-CoA [chloroplast stroma] => PA [chloroplast envelope] + CoA-SH [chloroplast stroma]
Catalyst: 1-acylglycerol-3-phosphate O-acyltransferase [chloroplast envelope], 1-acylglycerol-3-phosphate O-acyltransferase activity (EC 2.3.1.51)
Where:
  1-acylglycerol-3-phosphate O-acyltransferase = any of FCD_00034122, Homologues of 1-acylglycerol-3-phosphate acyltransferase

9. DHAP from G3P
G3P + NAD(P)+ => DHAP + H+ + NAD(P)H
Location: cytosol
Catalyst: Glycerol-3-phosphate dehydrogenase, glycerol-3-phosphate dehydrogenase [NAD(P)+] activity (EC 1.1.1.94)
Where:
  Glycerol-3-phosphate dehydrogenase = any of FCD_00001847, Homologues of Glycerol-3-phosphate dehydrogenase
  Homologues of Glycerol-3-phosphate dehydrogenase = any of FCD_00018495, FCD_00012377

Participating genes (16): FCD_00000039, FCD_00001847, FCD_00005996, FCD_00008815, FCD_00010041, FCD_00012377, FCD_00018495, FCD_00021408, FCD_00022811, FCD_00024217, FCD_00025394, FCD_00025651, FCD_00026370, FCD_00028608, FCD_00029248, FCD_00034122